A KEGG organism pathway
Organism: Mycolicibacterium boenickei (Prokaryotes > Bacteria > Actinomycetota > Mycolicibacterium)
Genes are placed on KEGG's reference pathway by orthology. The organism may not use every step.

Reaction sequence 1:
Step 1: Pyruvate => (S)-2-Acetolactate. (S)-2-Acetolactate + CO2 <=> 2 Pyruvate (R00226, EC 2.2.1.6). Catalysed by acetolactate synthase I/II/III large subunit: MBOE_35210, MBOE_35720, ilvB (MBOE_51720), MBOE_61550; acetolactate synthase I/III small subunit: ilvH (MBOE_51710).
Step 2: (S)-2-Acetolactate <=> 3-Hydroxy-3-methyl-2-oxobutanoic acid (R05071, EC 1.1.1.86). Catalysed by ketol-acid reductoisomerase: ilvC (MBOE_51700).
Step 3: 3-Hydroxy-3-methyl-2-oxobutanoic acid <=> (R)-2,3-Dihydroxy-3-methylbutanoate. (R)-2,3-Dihydroxy-3-methylbutanoate + NADP+ <=> 3-Hydroxy-3-methyl-2-oxobutanoic acid + NADPH + H+ (R04440, EC 1.1.1.86). Catalysed by ketol-acid reductoisomerase: ilvC.
- Alternative to steps 2-3: (S)-2-Acetolactate => (R)-2,3-Dihydroxy-3-methylbutanoate. (R)-2,3-Dihydroxy-3-methylbutanoate + NADP+ <=> (S)-2-Acetolactate + NADPH + H+ (R04439, EC 1.1.1.86). Catalysed by ketol-acid reductoisomerase: ilvC.
Step 4: (R)-2,3-Dihydroxy-3-methylbutanoate => 3-Methyl-2-oxobutanoic acid. (R)-2,3-Dihydroxy-3-methylbutanoate <=> 3-Methyl-2-oxobutanoic acid + H2O (R04441, EC 4.2.1.9). Catalysed by dihydroxy-acid dehydratase: ilvD (MBOE_14020).
Step 5: 3-Methyl-2-oxobutanoic acid => L-Valine. L-Valine + 2-Oxoglutarate <=> 3-Methyl-2-oxobutanoic acid + L-Glutamate (R01214, EC 2.6.1.42). Catalysed by branched-chain amino acid aminotransferase: ilvE (MBOE_36520).
Step 6: New starting compound: 2-Oxobutanoate => (S)-2-Aceto-2-hydroxybutanoate. Pyruvate + 2-Oxobutanoate <=> (S)-2-Aceto-2-hydroxybutanoate + CO2 (R08648, EC 2.2.1.6). Catalysed by acetolactate synthase I/II/III large subunit: MBOE_35210, MBOE_35720, ilvB, MBOE_61550; acetolactate synthase I/III small subunit: ilvH.
Step 7: (S)-2-Aceto-2-hydroxybutanoate <=> (R)-3-Hydroxy-3-methyl-2-oxopentanoate (R05069, EC 1.1.1.86). Catalysed by ketol-acid reductoisomerase: ilvC.
Step 8: (R)-3-Hydroxy-3-methyl-2-oxopentanoate <=> (R)-2,3-Dihydroxy-3-methylpentanoate. (R)-2,3-Dihydroxy-3-methylpentanoate + NADP+ <=> (R)-3-Hydroxy-3-methyl-2-oxopentanoate + NADPH + H+ (R05068, EC 1.1.1.86). Catalysed by ketol-acid reductoisomerase: ilvC.
Step 9: (R)-2,3-Dihydroxy-3-methylpentanoate => (S)-3-Methyl-2-oxopentanoic acid. (R)-2,3-Dihydroxy-3-methylpentanoate <=> (S)-3-Methyl-2-oxopentanoic acid + H2O (R05070, EC 4.2.1.9). Catalysed by dihydroxy-acid dehydratase: ilvD.
Step 10: (S)-3-Methyl-2-oxopentanoic acid => L-Isoleucine. L-Isoleucine + 2-Oxoglutarate <=> (S)-3-Methyl-2-oxopentanoic acid + L-Glutamate (R02199, EC 2.6.1.42). Catalysed by branched-chain amino acid aminotransferase: ilvE.

Reaction sequence 2:
Step 1: 3-Methyl-2-oxobutanoic acid + Acetyl-CoA => alpha-Isopropylmalate. alpha-Isopropylmalate + CoA <=> Acetyl-CoA + 3-Methyl-2-oxobutanoic acid + H2O (R01213, EC 2.3.3.13). Catalysed by 2-isopropylmalate synthase: leuA_1 (MBOE_07690), leuA_2 (MBOE_44100).
Step 2: alpha-Isopropylmalate <=> (2R,3S)-3-Isopropylmalate. alpha-Isopropylmalate <=> 2-Isopropylmaleate + H2O (R03968, EC 4.2.1.33). Catalysed by 3-isopropylmalate/(R)-2-methylmalate dehydratase large subunit: leuC (MBOE_51570); 3-isopropylmalate/(R)-2-methylmalate dehydratase small subunit: leuD (MBOE_51560). Then: (2R,3S)-3-Isopropylmalate <=> 2-Isopropylmaleate + H2O (R04001, EC 4.2.1.33). Catalysed by 3-isopropylmalate/(R)-2-methylmalate dehydratase large subunit: leuC; 3-isopropylmalate/(R)-2-methylmalate dehydratase small subunit: leuD.
Step 3: (2R,3S)-3-Isopropylmalate => 4-Methyl-2-oxopentanoate. (2R,3S)-3-Isopropylmalate + NAD+ <=> (2S)-2-Isopropyl-3-oxosuccinate + NADH + H+ (R04426, EC 1.1.1.85). Catalysed by 3-isopropylmalate dehydrogenase: MBOE_43290, leuB (MBOE_51640). Then: 4-Methyl-2-oxopentanoate + CO2 <=> (2S)-2-Isopropyl-3-oxosuccinate (R01652). Non-enzymatic.

Reaction sequence 3 (genes listed for only part of it):
Step 1: Pyruvate => (R)-2-Methylmalate. Reaction R07399. No gene is listed for this step.
Step 2: (R)-2-Methylmalate => 2-Methylmaleate. (R)-2-Methylmalate <=> 2-Methylmaleate + H2O (R03896, EC 4.2.1.35). Catalysed by 3-isopropylmalate/(R)-2-methylmalate dehydratase large subunit: leuC; 3-isopropylmalate/(R)-2-methylmalate dehydratase small subunit: leuD.
Step 3: 2-Methylmaleate => D-erythro-3-Methylmalate. 2-Methylmaleate + H2O <=> D-erythro-3-Methylmalate (R03898, EC 4.2.1.35). Catalysed by 3-isopropylmalate/(R)-2-methylmalate dehydratase large subunit: leuC; 3-isopropylmalate/(R)-2-methylmalate dehydratase small subunit: leuD.
Step 4: D-erythro-3-Methylmalate => 2-Oxobutanoate. 2-Oxobutanoate + CO2 + NADH + H+ <=> D-erythro-3-Methylmalate + NAD+ (R00994, EC 1.1.1.85). Catalysed by 3-isopropylmalate dehydrogenase: MBOE_43290, leuB.

Further reactions:
- L-Threonine => 2-Oxobutanoate. L-Threonine <=> 2-Oxobutanoate + Ammonia (R00996, EC 4.3.1.19). Catalysed by threonine dehydratase: ilvA_1 (MBOE_23990), MBOE_41350, ilvA_2 (MBOE_44530).
- 3-Methyl-2-oxobutanoic acid <=> L-Valine. L-Valine + Pyruvate <=> 3-Methyl-2-oxobutanoic acid + L-Alanine (R01215, EC 2.6.1.66). Catalysed by alanine-synthesizing transaminase: MBOE_18080.
- L-Leucine <=> 4-Methyl-2-oxopentanoate. L-Leucine + 2-Oxoglutarate <=> 4-Methyl-2-oxopentanoate + L-Glutamate (R01090, EC 2.6.1.42). Catalysed by branched-chain amino acid aminotransferase: ilvE.

This pathway is Valine, leucine and isoleucine biosynthesis - Mycolicibacterium boenickei.
KEGG pathway mbok00290
Class: Metabolism > Amino acid metabolism

Modules complete in this genome:
- Valine/isoleucine biosynthesis, pyruvate => valine / 2-oxobutanoate => isoleucine (M00019)
- Isoleucine biosynthesis, threonine => 2-oxobutanoate => isoleucine (M00570)
- Leucine biosynthesis, 2-oxoisovalerate => 2-oxoisocaproate (M00432)
